# ABC transporters - Bacillus methanolicus
KEGG pathway bmet02010
Organism: Bacillus methanolicus (Prokaryotes > Bacteria > Bacilli > Bacillus)
Genes are placed on KEGG's reference pathway by orthology. The organism may not use every step.
Class: Environmental Information Processing > Membrane transport

Interactions and regulation (reference wiring, genes placed by orthology)
* Sulfate/Thiosulfate is linked to the complex of cysA + cysW + cysU (relation type not given).
* Orthophosphate is linked to the complex of pstB + yqgI/BMMGA3_03680 [pstA] + yqgH + pstS/BMMGA3_03665 [pstS] (relation type not given).
* L-Glutamine is linked to the complex of BMMGA3_02725 [glnQ] + BMMGA3_02720 [glnP]/BMMGA3_02835 [glnP] + BMMGA3_02830 [glnH]/BMMGA3_02715 [glnH] (relation type not given).
* Taurine is linked to the complex of BMMGA3_15350 [tauB] + BMMGA3_15340 [tauC] + BMMGA3_15345 [tauA] (relation type not given).
* Alkanesulfonate is linked to the complex of ssuB2/ssuB1 + ssuC2/ssuC1 + ssuA2/ssuA1 (relation type not given).
* 4-Amino-5-hydroxymethyl-2-methylpyrimidine/N-Formyl-4-amino-5-aminomethyl-2-methylpyrimidine is linked to the complex of BMMGA3_07355 [thiZ] + BMMGA3_07360 [thiX] + BMMGA3_07365 [thiY] (relation type not given).
* L-Aspartate/L-Glutamate/L-Glutamine is linked to the complex of glnH + glnP/glnM + glnQ (relation type not given).
* Spermidine/Putrescine is linked to the complex of potA + BMMGA3_08895 [potB] + BMMGA3_08890 [potC] + BMMGA3_08885 [potD] (relation type not given).
* Molybdate is linked to the complex of yvgM + yvgL (relation type not given).
* L-Cystine is linked to the complex of BMMGA3_02075 [tcyC] + yecS + BMMGA3_02065 [tcyA] (relation type not given).
* L-Arginine/L-Lysine/L-Histidine is linked to the complex of artP + artQ + artM (relation type not given).
* Maltose/Maltodextrin is linked to msmX (relation type not given).
* Betaine/Choline/L-Proline is linked to the complex of opuBA + BMMGA3_01130 [opuC] (relation type not given).
* Galactose oligosaccharide/Cyclomaltodextrin/Maltodextrin is linked to msmX (relation type not given).
* L-Valine/L-Leucine/L-Isoleucine is linked to the complex of braG + braF + BMMGA3_14295 [livM] + BMMGA3_14290 [livH] + BMMGA3_14285 [livK] (relation type not given).
* Melibiose/Raffinose/Isomaltotriose is linked to msmX (relation type not given).
* Mannitol/D-Sorbitol is linked to msmX (relation type not given).
* D-Methionine is linked to the complex of metN/metN1 + metP/BMMGA3_08735 [metI] + metQ/BMMGA3_01855 [metQ]/BMMGA3_08730 [metQ] (relation type not given).
* Urea is linked to the complex of BMMGA3_15430 [urtE] + BMMGA3_15435 [urtD] + BMMGA3_15440 [urtC] + BMMGA3_15445 [urtB] + BMMGA3_15450 [urtA] (relation type not given).
* Sucrose/Maltose/alpha,alpha-Trehalose is linked to msmX (relation type not given).
* Oligopeptide is linked to the complex of oppF + oppD + oppC + oppB + oppA (relation type not given).
* Dipeptide is linked to the complex of dppD + dppC + dppB + dppE (relation type not given).
* alpha,alpha-Trehalose/Maltose is linked to the complex of BMMGA3_02870 [thuG] + BMMGA3_02865 [thuF] + BMMGA3_02860 [thuE] (relation type not given).
* Cellobiose is linked to msmX (relation type not given).
* alpha-1,5-L-Arabinobiose/alpha-1,5-L-Arabinotriose/alpha-1,5-L-Arabinotetraose is linked to msmX (relation type not given).
* Chitobiose is linked to msmX (relation type not given).
* D-Glucose/D-Mannose is linked to msmX (relation type not given).
* Adenosine/Inosine/Uridine is linked to the complex of yufN + yufQ + yufO + yufP (relation type not given).
* Zinc cation is linked to the complex of zurA + BMMGA3_11830 [znuB] + adcA (relation type not given).
* Cobalt ion is linked to the complex of BMMGA3_02625 [cbiQ] + BMMGA3_02620 [cbiM] + BMMGA3_02630 [cbiO] (relation type not given).
* Nickel is linked to the complex of BMMGA3_02625 [cbiQ] + BMMGA3_02620 [cbiM] + BMMGA3_02630 [cbiO] (relation type not given).
* Biotin is linked to BMMGA3_08155 [bioY]/BMMGA3_08385 [bioY] (relation type not given).
* Biotin is linked to the complex of ecfT + ecfA + BMMGA3_08155 [bioY]/BMMGA3_08385 [bioY] + ecfA1 (relation type not given).
* Inositol 1-phosphate is linked to the complex of BMMGA3_16515 [inoK] + BMMGA3_16520 [inoG] + BMMGA3_16525 [inoF] + BMMGA3_16530 [inoE] (relation type not given).

Genes
* sbp (BMMGA3_07865): Sulfate-binding protein [K23163]
* cysU (BMMGA3_07860): Sulfate transport system permease protein CysT [K02046]
* cysW (BMMGA3_07855): Sulfate transport system permease protein CysW [K02047]
* cysA (BMMGA3_07850): Sulfate/thiosulfate import ATP-binding protein CysA [K02045; EC 7.3.2.3]
* BMMGA3_15345: aliphatic sulfonate ABC transporter periplasmic protein [K15551]
* BMMGA3_15340: taurine ABC transporter inner membrane protein [K15552]
* BMMGA3_15350: taurine ABC transporter ATP-binding protein [K10831; EC 7.6.2.7]
* ssuA2 (BMMGA3_07980): aliphatic sulfonates family ABC transporter periplasmic ligand-binding protein [K15553]
* ssuA1 (BMMGA3_03035): aliphatic sulfonate family ABC transporter periplasmic ligand-binding protein [K15553]
* ssuC2 (BMMGA3_07970): Putative aliphatic sulfonates transport permease protein SsuC [K15554]
* ssuC1 (BMMGA3_03040): binding-protein-dependent transporter inner membrane component [K15554]
* ssuB2 (BMMGA3_07965): Aliphatic sulfonates import ATP-binding protein SsuB [K15555; EC 7.6.2.14]
* ssuB1 (BMMGA3_03045): Aliphatic sulfonates import ATP-binding protein SsuB [K15555; EC 7.6.2.14]
* BMMGA3_07365: NMT1/THI5 like domain-containing protein [K15598]
* BMMGA3_07360: ABC transporter integral membrane protein [K15599]
* BMMGA3_07355: nitrate/sulfonate/bicarbonate ABC transporter ATPase [K15600]
* yvgL (BMMGA3_08755): Putative ABC transporter substrate-binding lipoprotein YvgL [K02020]
* yvgM (BMMGA3_08355): Putative molybdenum transport system permease protein YvgM [K02018]
* BMMGA3_08885: extracellular solute-binding protein family 1 [K11069]
* BMMGA3_08890: spermidine/putrescine import ABC transporter permease PotC [K11070]
* BMMGA3_08895: spermidine/putrescine ABC transporter [K11071]
* potA (BMMGA3_08900): Spermidine/putrescine import ATP-binding protein PotA [K11072; EC 7.6.2.11]
* BMMGA3_01130: glycine betaine/L-proline ABC transporter binding protein [K05845]
* opuBA (BMMGA3_01135): Choline transport ATP-binding protein OpuBA [K05847; EC 7.6.2.9]
* msmX (BMMGA3_03950): Maltodextrin import ATP-binding protein MsmX [K10112; EC 7.5.2.-]
* BMMGA3_02860: family 1 extracellular solute-binding protein [K10236]
* BMMGA3_02865: binding-protein-dependent transport system inner membrane protein [K10237]
* BMMGA3_02870: binding-protein-dependent transport system inner membrane protein [K10238]
* yufN (BMMGA3_06425): putative lipoprotein YufN [K07335]
* yufP (BMMGA3_06435): putative ABC transporter permease protein YufP [K23535]
* yufQ (BMMGA3_06440): putative ABC transporter permease protein YufQ [K23536]
* yufO (BMMGA3_06430): putative ABC transporter ATP-binding protein YufO [K23537]
* BMMGA3_16530: family 1 extracellular solute-binding protein [K17237]
* BMMGA3_16525: ABC transporter [K17238]
* BMMGA3_16520: ABC transporter [K17239]
* BMMGA3_16515: Sugar import ATP-binding protein [K17240]
* pstS (BMMGA3_02895): Phosphate-binding protein PstS [K02040]
* BMMGA3_03665: phosphate binding protein [K02040]
* yqgH (BMMGA3_02900): putative ABC transporter permease protein YqgH [K02037]
* yqgI (BMMGA3_02905): putative ABC transporter permease protein YqgI [K02038]
* BMMGA3_03680: phosphate ABC transporter, inner membrane subunit PstA [K02038]
* pstB (BMMGA3_11735): Phosphate import ATP-binding protein PstB [K02036; EC 7.3.2.1]
* BMMGA3_02830: glutamine ABC transporter periplasmic-binding component [K10036]
* BMMGA3_02715: extracellular solute-binding protein [K10036]
* BMMGA3_02720: polar amino acid ABC transporter, inner membrane subunit [K10037]
* BMMGA3_02835: glutamine ABC transporter permease [K10037]
* BMMGA3_02725: Amino acid transport ATP-binding protein [K10038; EC 7.4.2.1]
* glnH (BMMGA3_04690): ABC transporter glutamine-binding protein GlnH [K10039]
* glnP (BMMGA3_04680): putative glutamine ABC transporter permease protein GlnP [K10040]
* glnM (BMMGA3_04685): putative glutamine ABC transporter permease protein GlnM [K10040]
* glnQ (BMMGA3_04695): Glutamine transport ATP-binding protein GlnQ [K10041; EC 7.4.2.1]
* BMMGA3_02065: Cystine-binding periplasmic protein precursor [K02424]
* yecS (BMMGA3_02070): Inner membrane amino-acid ABC transporter permease protein YecS [K10009]
* BMMGA3_02075: Amino acid transport ATP-binding protein [K10010; EC 7.4.2.1]
* artP (BMMGA3_11285): Arginine-binding extracellular protein ArtP [K23059]
* artQ (BMMGA3_11280): Arginine transport system permease protein ArtQ [K17077]
* artM (BMMGA3_11275): Arginine transport ATP-binding protein ArtM [K23060; EC 7.4.2.1]
* BMMGA3_14285: branched chain amino acid ABC transporter [K01999]
* BMMGA3_14290: branched-chain amino acid ABC transporter [K01997]
* BMMGA3_14295: branched chain amino acid ABC transporter permease [K01998]
* braF (BMMGA3_14300): High-affinity branched-chain amino acid transport ATP-binding protein BraF [K01995]
* braG (BMMGA3_14305): High-affinity branched-chain amino acid transport ATP-binding protein BraG [K01996]
* metQ (BMMGA3_14365): Methionine-binding lipoprotein MetQ [K02073]
* BMMGA3_01855: NLPA lipoprotein [K02073]
* BMMGA3_08730: NLPA lipoprotein [K02073]
* metP (BMMGA3_14370): Methionine import system permease protein MetP [K02072]
* BMMGA3_08735: binding-protein-dependent transport systems inner membrane component [K02072]
* metN (BMMGA3_14375): Methionine import ATP-binding protein MetN [K02071]
* metN1 (BMMGA3_08740): Methionine import ATP-binding protein MetN 1 [K02071]
* BMMGA3_15450: urea ABC transporter, urea binding protein [K11959]
* BMMGA3_15445: urea ABC transporter, permease protein UrtB [K11960]
* BMMGA3_15440: urea ABC transporter permease UrtC [K11961]
* BMMGA3_15435: urea ABC transporter ATP-binding protein UrtD [K11962]
* BMMGA3_15430: urea ABC transporter, ATP-binding protein UrtE [K11963]
* oppA (BMMGA3_04515): Oligopeptide-binding protein OppA [K15580]
* oppB (BMMGA3_04520): Oligopeptide transport system permease protein OppB [K15581]
* oppC (BMMGA3_04525): Oligopeptide transport system permease protein OppC [K15582]
* oppD (BMMGA3_04530): Oligopeptide transport ATP-binding protein OppD [K15583]
* oppF (BMMGA3_04535): Oligopeptide transport ATP-binding protein OppF [K10823]
* dppE (BMMGA3_08820): Dipeptide-binding protein DppE [K16199]
* dppB (BMMGA3_08835): Dipeptide transport system permease protein DppB [K16200]
* dppC (BMMGA3_08830): Dipeptide transport system permease protein DppC [K16201]
* dppD (BMMGA3_08825): Dipeptide transport ATP-binding protein DppD [K16202]
* adcA (BMMGA3_03350): putative zinc transport system zinc-binding lipoprotein AdcA [K09815]
* BMMGA3_11830: ABC transporter ATP-binding protein [K09816]
* zurA (BMMGA3_11835): Zinc uptake system ATP-binding protein ZurA [K09817; EC 7.2.2.20]
* BMMGA3_02620: cobalamin (vitamin B12) biosynthesis CbiM protein [K02007]
* BMMGA3_02625: cobalt ABC transporter inner membrane subunit CbiQ [K02008]
* BMMGA3_02630: Putative ABC transporter ATP-binding protein [K02006]
* BMMGA3_08155: BioY protein [K03523]
* BMMGA3_08385: hypothetical protein [K03523]
* ecfT (BMMGA3_00855): Energy-coupling factor transporter transmembrane protein EcfT [K16785]
* ecfA (BMMGA3_00845): Energy-coupling factor transporter ATP-binding protein EcfA 1 [K16786; EC 7.-.-.-]
* ecfA1 (BMMGA3_00850): Energy-coupling factor transporter ATP-binding protein EcfA 1 [K16787; EC 7.-.-.-]
* BMMGA3_02945: hypothetical protein [K20460]
* BMMGA3_02950: hypothetical protein [K20461]
* bcrA (BMMGA3_02940): Bacitracin transport ATP-binding protein BcrA [K20459]
* ftsX (BMMGA3_14895): Cell division protein FtsX [K09811]
* ftsE (BMMGA3_14900): Cell division ATP-binding protein FtsE [K09812]
* BMMGA3_08660: multidrug ABC transporter permease [K16919]
* BMMGA3_08665: ABC transporter ATP-binding protein [K16921]
* yheI (BMMGA3_06745): putative multidrug resistance ABC transporter ATP-binding/permease protein YheI [K18889]
* exp8 (BMMGA3_06750): Putative ABC transporter ATP-binding protein exp8 [K18890]
* yfiB (BMMGA3_01040): ABC superfamily ATP binding cassette transporter, ABC/membrane protein [K18887]
* BMMGA3_01045: putative ABC transporter ATP-binding protein [K18888]
* cydD (BMMGA3_03825): ATP-binding/permease protein CydD [K16012]
* cydC (BMMGA3_03820): ATP-binding/permease protein CydC [K16013]
